# Butanoate metabolism - Pantoea ananatis PA13
KEGG pathway paq00650
Organism: Pantoea ananatis PA13 (Prokaryotes > Bacteria > Enterobacteria > Pantoea)
Projected from a reference pathway through KEGG orthologs, so not all of it need apply to this organism.
Class: Metabolism > Carbohydrate metabolism

[GABA (gamma-Aminobutyrate) shunt (module M00027, partly present)]
Step 1: L-Glutamate => 4-Aminobutanoate. Reaction R00261. No gene is listed for this step.
Step 2: 4-Aminobutanoate <=> Succinate semialdehyde. 4-Aminobutanoate + 2-Oxoglutarate <=> Succinate semialdehyde + L-Glutamate (R01648, EC 2.6.1.19). Catalysed by 4-aminobutyrate aminotransferase: PAGR_g1381; 4-aminobutyrate aminotransferase / (S)-3-amino-2-methylpropionate transaminase / 5-aminovalerate transaminase: PAGR_g1624.
Step 3: Succinate semialdehyde => Succinate. Succinate semialdehyde + NAD+ + H2O <=> Succinate + NADH + H+ (R00713, EC 1.2.1.16, 1.2.1.24). Catalysed by succinate-semialdehyde dehydrogenase / glutarate-semialdehyde dehydrogenase: PAGR_g0478, PAGR_g1612, PAGR_g2739; succinate-semialdehyde dehydrogenase: PAGR_p251. Alternatively: Succinate semialdehyde + NADP+ + H2O <=> Succinate + NADPH + H+ (R00714, EC 1.2.1.16, 1.2.1.79). Catalysed by succinate-semialdehyde dehydrogenase / glutarate-semialdehyde dehydrogenase: PAGR_g0478, PAGR_g1612, PAGR_g2739; succinate-semialdehyde dehydrogenase: PAGR_p251.

[Further reactions]
Succinate <=> Fumarate. Quinone + Succinate <=> Hydroquinone + Fumarate (R02164, EC 1.3.5.1). Catalysed by succinate dehydrogenase flavoprotein subunit: PAGR_g2986; succinate dehydrogenase iron-sulfur subunit: PAGR_g2985; succinate dehydrogenase cytochrome b subunit: PAGR_g2988; succinate dehydrogenase membrane anchor subunit: PAGR_g2987.
(R)-Malate <=> Pyruvate. (R)-Malate + NAD+ <=> Pyruvate + CO2 + NADH + H+ (R00215, EC 1.1.1.83). Catalysed by tartrate dehydrogenase/decarboxylase / D-malate dehydrogenase: PAGR_g3951.
Pyruvate => Acetyl-CoA. Acetyl-CoA + Formate <=> CoA + Pyruvate (R00212, EC 2.3.1.54). Catalysed by formate C-acetyltransferase: PAGR_g2800.
Pyruvate => (S)-2-Acetolactate. (S)-2-Acetolactate + CO2 <=> 2 Pyruvate (R00226, EC 2.2.1.6). Catalysed by acetolactate synthase I/II/III large subunit: PAGR_g0204, PAGR_g3491, PAGR_p058; acetolactate synthase I/III small subunit: PAGR_g3490; acetolactate synthase II small subunit: PAGR_g0205.
(S)-2-Acetolactate => (R)-Acetoin. (S)-2-Acetolactate <=> (R)-Acetoin + CO2 (R02948, EC 4.1.1.5). Catalysed by acetolactate decarboxylase: PAGR_p057.
(R)-Acetoin <=> (R,R)-Butane-2,3-diol. (R,R)-Butane-2,3-diol + NAD+ <=> (R)-Acetoin + NADH + H+ (R02946, EC 1.1.1.4). Catalysed by meso-butanediol dehydrogenase / (S,S)-butanediol dehydrogenase / diacetyl reductase: PAGR_g2436, PAGR_p059.
Diacetyl => (R)-Acetoin. (R)-Acetoin + NAD+ <=> Diacetyl + NADH + H+ (R02855, EC 1.1.1.303). Catalysed by meso-butanediol dehydrogenase / (S,S)-butanediol dehydrogenase / diacetyl reductase: PAGR_g2436, PAGR_p059.
Diacetyl => (S)-Acetoin. Diacetyl + NADH + H+ <=> (S)-Acetoin + NAD+ (R09078, EC 1.1.1.304). Catalysed by meso-butanediol dehydrogenase / (S,S)-butanediol dehydrogenase / diacetyl reductase: PAGR_g2436, PAGR_p059; meso-butanediol dehydrogenase / (S,S)-butanediol dehydrogenase / diacetyl reductase: PAGR_g2360.
(S)-Acetoin <=> (S,S)-Butane-2,3-diol. (S,S)-Butane-2,3-diol + NAD+ <=> (S)-Acetoin + NADH + H+ (R03707, EC 1.1.1.76). Catalysed by meso-butanediol dehydrogenase / (S,S)-butanediol dehydrogenase / diacetyl reductase: PAGR_g2436, PAGR_p059; meso-butanediol dehydrogenase / (S,S)-butanediol dehydrogenase / diacetyl reductase: PAGR_g2360.
Butanal => Butanoyl-CoA. Butanal + CoA + NAD+ <=> Butanoyl-CoA + NADH + H+ (R01172, EC 1.2.1.10). Catalysed by acetaldehyde dehydrogenase / alcohol dehydrogenase: PAGR_g2004.
Crotonoyl-CoA <=> (S)-3-Hydroxybutanoyl-CoA. (S)-3-Hydroxybutanoyl-CoA <=> Crotonoyl-CoA + H2O (R03026, EC 4.2.1.17). Catalysed by 3-hydroxyacyl-CoA dehydrogenase / enoyl-CoA hydratase / 3-hydroxybutyryl-CoA epimerase: PAGR_g1334; 3-hydroxyacyl-CoA dehydrogenase / enoyl-CoA hydratase / 3-hydroxybutyryl-CoA epimerase / enoyl-CoA isomerase: PAGR_g4077.
(S)-3-Hydroxybutanoyl-CoA <=> Acetoacetyl-CoA. (S)-3-Hydroxybutanoyl-CoA + NAD+ <=> Acetoacetyl-CoA + NADH + H+ (R01975, EC 1.1.1.35). Catalysed by 3-hydroxyacyl-CoA dehydrogenase / enoyl-CoA hydratase / 3-hydroxybutyryl-CoA epimerase: PAGR_g1334; 3-hydroxyacyl-CoA dehydrogenase / enoyl-CoA hydratase / 3-hydroxybutyryl-CoA epimerase / enoyl-CoA isomerase: PAGR_g4077.
(S)-3-Hydroxybutanoyl-CoA <=> (R)-3-Hydroxybutanoyl-CoA (R03276, EC 5.1.2.3). Catalysed by 3-hydroxyacyl-CoA dehydrogenase / enoyl-CoA hydratase / 3-hydroxybutyryl-CoA epimerase: PAGR_g1334; 3-hydroxyacyl-CoA dehydrogenase / enoyl-CoA hydratase / 3-hydroxybutyryl-CoA epimerase / enoyl-CoA isomerase: PAGR_g4077.
4-Hydroxybutanoic acid <=> Succinate semialdehyde. 4-Hydroxybutanoic acid + NAD+ <=> Succinate semialdehyde + NADH + H+ (R01644, EC 1.1.1.61). Catalysed by 4-hydroxybutyrate dehydrogenase / sulfolactaldehyde 3-reductase: PAGR_g0536.
meso-2,3-Butanediol <=> (R)-Acetoin. meso-2,3-Butanediol + NAD+ <=> (R)-Acetoin + NADH + H+ (R10505, EC 1.1.1.-). Catalysed by meso-butanediol dehydrogenase / (S,S)-butanediol dehydrogenase / diacetyl reductase: PAGR_g2436, PAGR_p059; meso-butanediol dehydrogenase / (S,S)-butanediol dehydrogenase / diacetyl reductase: PAGR_g2360.

[Compounds on the reference map, across all species]
Pyruvate; Acetyl-CoA; L-Glutamate; 2-Oxoglutarate; Succinate; Succinyl-CoA; Fumarate; Methanol; Butanoyl-CoA; Acetoacetate; Acetone; Succinate semialdehyde; Butanoic acid; Acetoacetyl-CoA; 4-Aminobutanoate; (S)-3-Hydroxy-3-methylglutaryl-CoA; (R)-Malate; Diacetyl; (R)-Acetoin; Crotonoyl-CoA; 4-Hydroxybutanoic acid; (R)-3-Hydroxybutanoate; (S)-3-Hydroxybutanoyl-CoA; Maleic acid; Butanal; (S)-Acetoin; Propan-2-ol; Vinylacetyl-CoA; Glutaconyl-1-CoA; Butanoylphosphate; 2-Hydroxyglutarate; (R,R)-Butane-2,3-diol; (S,S)-Butane-2,3-diol; 2-Hydroxyglutaryl-CoA; (R)-3-Hydroxybutanoyl-CoA; (R)-3-((R)-3-Hydroxybutanoyloxy)butanoate; (S)-2-Acetolactate; 1-Butanol; Poly-beta-hydroxybutyrate; 3-Butynoate; 3-Butyn-1-al; 3-Butyn-1-ol; 4-Hydroxybutyryl-CoA; Methyl acetate; meso-2,3-Butanediol; Propane; Butane

[Related pathways]
Glycolysis / Gluconeogenesis; Citrate cycle (TCA cycle); Alanine, aspartate and glutamate metabolism; Arginine and proline metabolism; Pyruvate metabolism; Vitamin B6 metabolism
